# Redox homeostasis > ascorbate-based redox regulation > ascorbate metabolism > L-galactose biosynthesis pathway > L-galactose-1-phosphate phosphatase (VTC4)

Organism: Lotus japonicus
Source: MapMan bin assignment (PLAZA 5.0)

Genes assigned to this bin (2):
- Lj6g0026420
- Lj4g0009836

Identifier: 10.5.6.1.6
Parent bin: Redox homeostasis > ascorbate-based redox regulation > ascorbate metabolism > L-galactose biosynthesis pathway
